Hypericibacter-adhaerens (paromita98/RECONSTRUCTION-OF-GENOME-SCALE-METABOLIC-MODEL): Exchange and demand reactions
Organism: Hypericibacter adhaerens
157 reactions.

Boundary reactions, extracellular space, leaves the system: Phosphate; L-Glutamate; D-Glucose; Heme; Mn2+; Zn2+; L-Lysine; L-Aspartate; Sulfate; L-Arginine; L-Glutamine; Ornithine; Urea; Choline; D-Ribose; L-Leucine; Galactose; Putrescine; L-Histidine; L-Proline; Co2+; Xylose; L-Valine; L-Threonine; Maltose; L-Arabinose; Ni2+; Spermidine; H2S2O3; Thiamin; L-Isoleucine; Carnitine; BET; crotonobetaine; fe3; H+; Cytidine; Uridine; XAN; Guanosine; L-Malate; Na+; Citrate; L-Methionine; L-Cysteine; NH3; Pyruvate; Glycolate; Acetate; Arsenite; Ca2+; Cd2+; chromate; Cu2+; Fe2+; Formate; D-Fructose; Fumarate; L-Inositol; K+; LACT; L-Lactate; Amylotriose; Molybdate; PPi; L-Rhamnose; Succinate; Xanthosine; L-Fucose; L-Alanine; L-Asparagine; Cl-; Deoxyguanosine; D-Lactate; Deoxyuridine; Decanoate; ddca; Myristic acid; tetradecenoate; Palmitate; hexadecenoate; ocdca; octadecenoate; Hexanoate; octanoate; Hg2+; Maltotetraose; Mg; Pb; D-Arabinose; CoA; Maltoheptaose; TRHL; Glycine; L-Serine; Maltodextrin; Nicotinamide; Benzoate; Itaconate; Agmatine; Cytochrome c3+; Ubiquinol-8; Cytochrome c2+; Ubiquinone-8; NADP; mql7; Menaquinone 7; methymenaquinol 7; methylmenaquinone 7; Arsenate; GABA; D-Mannose; D-Mannitol; Stachyose; Oxalate; Deoxycholate; beta-Lactose; Lacto-N-biose; Cholate; (5beta,7alpha,12alpha)-7,12-dihydroxy-3-oxocholan-24-oate; (3beta,5beta,7alpha,12alpha)-3,7,12-trihydroxycholan-24-oate; H2O; CO2; O2; 5-Methylthio-D-ribose; Propionate; (R)-1,2-Propanediol; 1,2-Propanediol; Acetaldehyde; HCN; DMSO; Methyl sulfide; Ethanol; Formaldehyde; D-Glyceraldehyde; H2O2; H2S; H2; indol; Nitrous oxide; NO; Propanal; (CH3)3NO; MTTL; Methane; CO; Methanol; N2; hn; n-Butanol.
Boundary reactions, extracellular space, leaves the system: Acetone; 1,3-Propanediol; Butyrate; 3-(1H-indol-3-yl)propanoate; Phenylpropanoate; Phloretate.
Boundary reactions, cytosol, leaves the system: p-Cresol.